L-lysine biosynthesis IV in Chrysoparadoxa australica
Subsystem of phaeogem Chrysoparadoxa australica, a genome-scale metabolic model of Chrysoparadoxa australica. It holds 4 reactions and 6 genes.

- cis-homoaconitate + H2O -> (1R,2S)-homoisocitrate in the cytosol. Homoisocitrate hydro-lyase, encoded by C_australica_Contig_16770_1_1 and C_australica_Contig_21890_1_1.
- L-saccharopine + H2O + NAD+ -> 2-oxoglutarate + L-lysine + NADH + H+ in the cytosol. N6-(L-1,3-Dicarboxypropyl)-L-lysine:NAD+ oxidoreductase, encoded by C_australica_Contig_4383_1_1.
- L-2-aminoadipate + 2-oxoglutarate <-> L-glutamate + 2-oxoadipate in the cytosol. L-2-Aminoadipate:2-oxoglutarate aminotransferase, encoded by C_australica_Contig_2167_2_1.
- H+ + L-glutamate + (S)-2-amino-6-oxohexanoate + NADPH -> L-saccharopine + NADP+ + H2O in the cytosol. N6-(L-1,3-Dicarboxypropyl)-L-lysine:NADP+ oxidoreductase, encoded by (C_australica_Contig_99_6_2) or (C_australica_Contig_4383_1_1 and C_australica_Contig_20216_1_1) or (C_australica_Contig_20216_1_1) or (C_australica_Contig_4383_1_1).